2-deoxy-D-ribose 1-phosphate degradation in Trichinella zimbabwensis

Class: Carbohydrate degradation. Proteins placed by automatic annotation (unreviewed entries).

Sub-pathway: D-glyceraldehyde 3-phosphate and acetaldehyde from 2-deoxy-alpha-D-ribose 1-phosphate
Step 2 of 2: deoxyribose-phosphate aldolase (EC 4.1.2.4). Genes: Dera (T11_4645, A0A0V1HVP3)
  2-deoxy-D-ribose 5-phosphate = D-glyceraldehyde 3-phosphate + acetaldehyde [RHEA:12821]
